Organism: Nonomuraea rubra. Proteins placed by automatic annotation (unreviewed entries).

Member: pyridoxal 5'-phosphate synthase (glutamine hydrolyzing) (EC 4.3.3.6). Genes: pdxS (HD593_003594, A0A7X0NSG7)
  aldehydo-D-ribose 5-phosphate + D-glyceraldehyde 3-phosphate + L-glutamine = pyridoxal 5'-phosphate + L-glutamate + phosphate + 3 H2O + H(+) [RHEA:31507]
Member: pyridoxal 5'-phosphate synthase (glutamine hydrolyzing) (EC 4.3.3.6); glutaminase (EC 3.5.1.2). Genes: pdxT (HD593_003599, A0A7X0TZ11)
  aldehydo-D-ribose 5-phosphate + D-glyceraldehyde 3-phosphate + L-glutamine = pyridoxal 5'-phosphate + L-glutamate + phosphate + 3 H2O + H(+) [RHEA:31507]
  L-glutamine + H2O = L-glutamate + NH4(+) [RHEA:15889]

Pathway: pyridoxal 5'-phosphate biosynthesis (cofactor biosynthesis) in Nonomuraea rubra.
